# Steroid degradation - Mycolicibacterium aichiense
KEGG pathway maic00984
Organism: Mycolicibacterium aichiense (Prokaryotes > Bacteria > Actinomycetota > Mycolicibacterium)
Projected from a reference pathway through KEGG orthologs, so not all of it need apply to this organism.
Class: Metabolism > Xenobiotics biodegradation and metabolism

[Reactions]
  Cholesterol => Cholest-4-en-3-one. Cholesterol + Oxygen <=> Cholest-4-en-3-one + Hydrogen peroxide (R01459, EC 1.1.3.6). Catalysed by cholesterol oxidase: MAIC_11410.
  Cholest-4-en-3-one => Delta4-Dafachronic acid. Cholest-4-en-3-one + 6 Reduced ferredoxin + 6 H+ + 3 Oxygen <=> Delta4-Dafachronic acid + 6 Oxidized ferredoxin + 4 H2O (R11357, EC 1.14.15.29). Catalysed by cholest-4-en-3-one 26-monooxygenase: MAIC_05630, MAIC_06670, MAIC_28630.
  Androstenedione => Androsta-1,4-diene-3,17-dione. Androstenedione + Acceptor <=> Androsta-1,4-diene-3,17-dione + Reduced acceptor (R09884, EC 1.3.99.4). Catalysed by 3-oxosteroid 1-dehydrogenase: ksdD (MAIC_05720), MAIC_26450, MAIC_26590, MAIC_37900, MAIC_37950.
  Androsta-1,4-diene-3,17-dione => 9alpha-Hydroxyandrosta-1,4-diene-3,17-dione. Androsta-1,4-diene-3,17-dione + 2 Reduced ferredoxin + 2 H+ + Oxygen <=> 9alpha-Hydroxyandrosta-1,4-diene-3,17-dione + 2 Oxidized ferredoxin + H2O (R09860, EC 1.14.15.30). Catalysed by 3-ketosteroid 9alpha-monooxygenase subunit A: kshA (MAIC_05860), MAIC_07830, MAIC_26600, MAIC_30570, MAIC_56030; 3-ketosteroid 9alpha-monooxygenase subunit B: hmp (MAIC_05160).
  3-Hydroxy-9,10-secoandrosta-1,3,5(10)-triene-9,17-dione => 3,4-Dihydroxy-9,10-secoandrosta-1,3,5(10)-triene-9,17-dione. 3-Hydroxy-9,10-secoandrosta-1,3,5(10)-triene-9,17-dione + Reduced FMN + Oxygen <=> 3,4-Dihydroxy-9,10-secoandrosta-1,3,5(10)-triene-9,17-dione + FMN + H2O (R09819, EC 1.14.14.12). Catalysed by 3-hydroxy-9,10-secoandrosta-1,3,5(10)-triene-9,17-dione monooxygenase: MAIC_05170, MAIC_23250, MAIC_26800, MAIC_26940; 3-hydroxy-9,10-secoandrosta-1,3,5(10)-triene-9,17-dione monooxygenase reductase component: MAIC_05190.
  3,4-Dihydroxy-9,10-secoandrosta-1,3,5(10)-triene-9,17-dione => 3-Hydroxy-5,9,17-trioxo-4,5:9,10-disecoandrosta-1(10),2-dien-4-oate. 3,4-Dihydroxy-9,10-secoandrosta-1,3,5(10)-triene-9,17-dione + Oxygen <=> 3-Hydroxy-5,9,17-trioxo-4,5:9,10-disecoandrosta-1(10),2-dien-4-oate (R04597, EC 1.13.11.25). Catalysed by 3,4-dihydroxy-9,10-secoandrosta-1,3,5(10)-triene-9,17-dione 4,5-dioxygenase: MAIC_05180, MAIC_26790, MAIC_26930.
  3-Hydroxy-5,9,17-trioxo-4,5:9,10-disecoandrosta-1(10),2-dien-4-oate => 3-[(3aS,4S,7aS)-7a-Methyl-1,5-dioxo-octahydro-1H-inden-4-yl]propanoate. 3-Hydroxy-5,9,17-trioxo-4,5:9,10-disecoandrosta-1(10),2-dien-4-oate + H2O <=> 3-[(3aS,4S,7aS)-7a-Methyl-1,5-dioxo-octahydro-1H-inden-4-yl]propanoate + (2Z,4Z)-2-Hydroxyhexa-2,4-dienoate (R09883, EC 3.7.1.17). Catalysed by 4,5:9,10-diseco-3-hydroxy-5,9,17-trioxoandrosta-1(10),2-diene-4-oate hydrolase: MAIC_16360.
  3-[(3aS,4S,7aS)-7a-Methyl-1,5-dioxo-octahydro-1H-inden-4-yl]propanoate => 3-[(3aS,4S,7aS)-7a-Methyl-1,5-dioxo-octahydro-1H-inden-4-yl]propanoyl-CoA. ATP + 3-[(3aS,4S,7aS)-7a-Methyl-1,5-dioxo-octahydro-1H-inden-4-yl]propanoate + CoA <=> AMP + Diphosphate + 3-[(3aS,4S,7aS)-7a-Methyl-1,5-dioxo-octahydro-1H-inden-4-yl]propanoyl-CoA (R10769, EC 6.2.1.41). Catalysed by HIP---CoA ligase: fadD3 (MAIC_05290), MAIC_37640.
  Cholest-4-en-3-one => (25R)-3-Oxocholest-4-en-26-oate. Cholest-4-en-3-one + 6 Reduced [2Fe-2S] ferredoxin + 3 Oxygen <=> (25R)-3-Oxocholest-4-en-26-oate + 6 Oxidized [2Fe-2S] ferredoxin + 4 H2O (R11361, EC 1.14.15.28). Catalysed by cholest-4-en-3-one 26-monooxygenase: MAIC_05950, MAIC_42210.
  Cholesterol => Cholest-4-en-3-one. Cholesterol + NAD+ <=> Cholest-4-en-3-one + NADH + H+ (R09920, EC 1.1.1.145, 5.3.3.1). Catalysed by 3beta-hydroxy-Delta5-steroid dehydrogenase / steroid Delta-isomerase: MAIC_43720.
  5alpha-Androstane-3,17-dione => Androstenedione. 5alpha-Androstane-3,17-dione + Acceptor <=> Androstenedione + Reduced acceptor (R01834, EC 1.3.99.5). Catalysed by 3-oxo-5alpha-steroid 4-dehydrogenase: MAIC_26780, MAIC_26920, MAIC_29760.
  5-Androstene-3,17-dione <=> Androstenedione (R09955, EC 5.3.3.1). Catalysed by steroid Delta-isomerase: MAIC_05880, MAIC_06430, MAIC_44090.
